Vancomycin resistance - Methylovorus sp. MP688
KEGG pathway mep01502
Organism: Methylovorus sp. MP688 (Prokaryotes > Bacteria > Betaproteobacteria > Methylovorus)
Genes are placed on KEGG's reference pathway by orthology. The organism may not use every step.
Class: Human Diseases > Drug resistance: antimicrobial

Vancomycin (VCM) is a glycopeptide antibiotic agent that inhibits the synthesis of peptidolgycan in the production of bacterial cell walls. It is active in most Gram-positive bacteria and acts by binding to the D-Ala-D-Ala C-terminus of pentapeptide, thus blocking the addition of subunits to the peptidoglycan backbone. The resistance to VCM was first described among enterococci in the late 1980s in Europe. Subsequently, vancomycin-resistant enteococci (VRE) have been observed in many countries. The genes encoding resistance are carried on plasmids that can tranfer themselves from cell to cell and on tranponsons that can jump from plamids to the chromosome. Up to now, at least six resistance operon types are characterized, namely VanA, VanB, VanC, VanD, VanE and VanG. The VanA and VanB operons are detected on plasmids or in the chromosome, whereas the rest are found in the chromosome. In addition, Streptomyces, which is non-pathogenic, non-glycopeptide-producing actinomycete, also shows high-level resistance to VCM. In Streptomyces, novel genes (vanK and vanJ) are characterized with no counterparts found in the resistance clusters of pathogenic bacteria. The expression of vancomycin resistance pathway is induced by the VanS-VanR two component system, and D-Ala-D-Lac or D-Ala-D-Ser dipsipeptides are formed in place of D-Ala-D-Ala dipeptide. Thus, VCM cannot bind to pentadepsipeptide[D-Lac] or pentadepsipeptide[D-Ser]. The D-Ala-D-Lac variation shows high levels of resistance to VCM, especially in VanA type, wheras the D-Ala-D-Ser variation shows low levels of resistance. The modified pepidoglycan can interact with cross-linking enzymes (PBPs), thus cell wall is successfully formed.

Genes:
ddlA (MPQ_0484): D-alanine/D-alanine ligase [K01921; EC 6.3.2.4]
alr (MPQ_1502): alanine racemase [K01775; EC 5.1.1.1]
rfe (MPQ_0478): phospho-N-acetylmuramoyl-pentapeptide-transferase [K01000; EC 2.7.8.13]
murG (MPQ_0481): UDP-N-acetylglucosamine--N-acetylmuramyl-(pentapeptide) pyrophosphoryl-undecaprenol N-acetylglucosamine transferase [K02563; EC 2.4.1.227]
